# Cellular respiration > tricarboxylic acid cycle > succinate dehydrogenase complex > components > flavoprotein component SDH1

Organism: Digitaria exilis
Source: MapMan bin assignment (PLAZA 5.0)

Genes assigned to this bin (5):
- Dexi9A01G0006770
- Dexi9B01G0006590
- Dexi6B01G0001010
- Dexi4A01G0000730
- DexiUA01G0009040

Identifier: 2.3.6.1.1
Parent bin: Cellular respiration > tricarboxylic acid cycle > succinate dehydrogenase complex > components
